Gut microbiome atlas model msp_0068: D-Glutamine and D-glutamate metabolism
Organism: [Eubacterium] rectale (metagenomic species pangenome msp_0068)
3 reactions.
The model file names no subsystems; reactions are grouped by the subsystem or pathway that their identifiers have in BiGG, VMH, KEGG or MetaCyc, so a group may be only a fragment of its pathway.

reaction | equation | compartment | EC | gene rule | PMID
rxn00193: L-Glutamate racemase | L-Glutamate ⇌ D-Glutamate | cytosol | 5.1.1.3 | - | -
rxn02008: UDP-N-acetylmuramoyl-L-alanine:D-glutamate ligase(ADP-forming) | ATP + D-Glutamate + UDP-N-acetylmuramoyl-L-alanine → ADP + Phosphate + H+ + UDP-N-acetylmuramoyl-L-alanyl-D-glutamate | cytosol | 6.3.2.9 | - | -
rxn02286: UDP-N-acetylmuramate:L-alanine ligase (ADP-forming) | ATP + L-Alanine + UDP-MurNAc → ADP + Phosphate + H+ + UDP-N-acetylmuramoyl-L-alanine | cytosol | 6.3.2.8 | - | -